AGORA2 Bifidobacterium adolescentis ERR1022320: Glutamate metabolism
Organism: Bifidobacterium adolescentis ERR1022320
6 reactions and 8 genes.

- D-Glutamate ⇌ L-glutamate in the cytosol. glutamate racemase (EC 5.1.1.3), encoded by ERR1022320.contigs.RAST.CDS.1583.
- ATP + L-glutamate + Ammonium → ADP + L-glutamine + proton + hydrogenphosphate in the cytosol. Glutamine Synthetase (EC 6.3.1.2), encoded by ERR1022320.contigs.RAST.CDS.1524 or ERR1022320.contigs.RAST.CDS.1250.
- L-glutamine + Water → L-glutamate + Ammonium in the cytosol. glutaminase (EC 1.4.1.13, 1.4.7.1, 3.5.1.2, 3.5.1.38, 4.3.3.6, 6.3.4.2, 6.3.5.2, 6.3.5.4, 6.3.5.5), encoded by ERR1022320.contigs.RAST.CDS.1316.
- L-glutamate + proton → 4-Aminobutanoate + Carbon dioxide in the cytosol. Glutamate Decarboxylase (EC 4.1.1.15), encoded by ERR1022320.contigs.RAST.CDS.299.
- L-glutamate + Water + Nicotinamide adenine dinucleotide phosphate ⇌ 2-Oxoglutarate + proton + Nicotinamide adenine dinucleotide phosphate - reduced + Ammonium in the cytosol. glutamate dehydrogenase (NADP) (EC 1.4.1.4), encoded by ERR1022320.contigs.RAST.CDS.143.
- 2 L-glutamate + Nicotinamide adenine dinucleotide phosphate ⇌ 2-Oxoglutarate + L-glutamine + proton + Nicotinamide adenine dinucleotide phosphate - reduced in the cytosol. L-Glutamate:NADP+ oxidoreductase (transaminating) (EC 1.4.1.13), encoded by ERR1022320.contigs.RAST.CDS.1032 and ERR1022320.contigs.RAST.CDS.1033.

Genes: ERR1022320.contigs.RAST.CDS.1524, ERR1022320.contigs.RAST.CDS.1250, ERR1022320.contigs.RAST.CDS.299, ERR1022320.contigs.RAST.CDS.143, ERR1022320.contigs.RAST.CDS.1316, ERR1022320.contigs.RAST.CDS.1032, ERR1022320.contigs.RAST.CDS.1033, ERR1022320.contigs.RAST.CDS.1583